Organism: Methylocella silvestris BL2, genome GCF_000021745.1 (Alphaproteobacteria); 6 of 9 orthologous groups of one pathway present.

- UbiC, Chorismate lyase (COG3161; EC 4.1.3.40): MSIL_RS15090 (WP_012591943.1, 213 aa)
- UbiA, 4-hydroxybenzoate polyprenyltransferase (COG0382; EC 2.5.1.39): MSIL_RS10520 (WP_012591071.1, 309 aa), MSIL_RS11040 (WP_012591169.1, 484 aa), MSIL_RS14765 (WP_012591889.1, 329 aa)
- UbiX, 3-polyprenyl-4-hydroxybenzoate decarboxylase partner subunit (COG0163; EC 2.5.1.129): MSIL_RS20855 (WP_012591923.1, 49 aa)
- UbiH, 2-polyprenyl-6-methoxyphenol hydroxylase (COG0654; EC 1.14.13.240): MSIL_RS01965 (WP_012589431.1, 402 aa), MSIL_RS05070 (WP_012590021.1, 399 aa), MSIL_RS06990 (WP_012590401.1, 418 aa), MSIL_RS07060 (WP_012590415.1, 372 aa), MSIL_RS07495 (WP_012590493.1, 598 aa)
- AarF, Probable protein kinase of UbiI (COG0661): MSIL_RS11440 (WP_012591244.1, 525 aa), MSIL_RS16575 (WP_012592233.1, 456 aa)
- UbiG, 2-polyprenyl-6-hydroxyphenol methylase (COG2227; EC 2.1.1.222): MSIL_RS01325 (WP_012589307.1, 208 aa), MSIL_RS07955 (WP_012590581.1, 256 aa), MSIL_RS10410 (WP_012591048.1, 233 aa), MSIL_RS11330 (WP_012591222.1, 242 aa), MSIL_RS12105 (WP_012591368.1, 252 aa), MSIL_RS13890 (WP_012591720.1, 317 aa), MSIL_RS20790 (WP_083772215.1, 926 aa), MSIL_RS20975 (WP_012592549.1, 192 aa), MSIL_RS21005 (WP_012590063.1, 214 aa)
Not found in this genome: UbiD (COG0043), COQ7 (COG2941), COQ4 (COG5031)

Pathway or system: Ubiquinone biosynthesis.
